Organism: Arabidopsis thaliana
Source: PlantRegMap
Method: promoter scan with the factor's binding motif, no further support

Genes with the motif in their promoter (678):
CA2, AT1G21528, BLH5, XCP2, AT1G31670, U1A, NRPE5, GPX2, CPT, AT1G61360, AT4G35733, MES15, AT4G23970, ENODL4, AT5G42010, CYP96A14P, AT1G05270, AT1G75870, TRFL2, AT5G03810, AT3G21130, AT2G33300, NAC071, AT2G16490, AT5G38570,
AT5G11400, AT2G41910, AT1G49900, MGE1, AT1G17160, AT1G51900, NAC094, AT2G36540, AT3G44780, AT2G21640, CASP5, DUR, AT1G38630, AT1G77560, AT1G34825, PLA2-GAMMA, AT1G73650, AT5G57760, AT1G73066, AT5G04267, AT1G10040, AT3G53040, AT1G10220, AT1G78520, AT4G36680,
AT1G09410, AT1G77340, AT1G05700, AT3G09330, AT4G14815, AT2G07000, AT1G02540, LHT7, AT1G12850, AT1G62170, AT5G55350, AT1G07860, PRMT10, AT3G22870, AT1G08790, AT3G58020, AT4G21240, AT5G24430, AT1G28610, AT2G27410, AT4G26350, AT5G15390, AT1G61880, AT5G16220, AT3G45420,
AT2G05430, AT4G16015, AT4G30310, AT1G24250, NAC011, AT4G22320, AT1G72350, AT1G23250, AATP1, OTP86, PRK5, AT3G16851, PMT2, AT4G33900, AT4G08360, ENODL20, AT5G16286, AT1G50680, AT1G31520, AT3G59330, AT3G15040, AT1G18490, AT1G07070, AT5G54820, AT1G61710,
AT2G41780, AT5G10190, AT4G17990, AT3G50835, AT5G14495, FLA2, EP1, AT5G03180, AT5G09770, AT5G24640, AT2G29360, AT3G45760, AT4G20720, AT1G75290, AT5G35950, AT3G14520, MIR842, AT3G12955, NRT1.7, AT1G27260, AT2G41730, AT3G25600, AT4G17713, SMP1, AT5G06970,
PUM22, AT2G23890, KAT1, AT3G28510, AT2G29820, U2.2, AT1G05615, AT1G23037, AT2G37160, EMB2785, AT5G21080, AT5G48060, AT1G66930, AT3G26130, AT2G14500, AT2G04920, ATL1F, RR20, AT5G33399, MIR416, AT3G19508, AT1G24220, PHB7, AT4G13190, ABCE3,
AT4G12380, CPK27, AT5G17130, AT3G03930, AT4G01640, CLE10, RTFL9, AT2G33090, AT3G09340, AT4G02880, AT1G21990, AT1G29570, AT2G27520, AT1G31080, AT1G32250, AT1G21695, TLP1, AT1G20760, AT1G69460, CYCA3;3, AT4G37170, AGL83, AT1G75720, AT3G19610, AT4G30872,
ChiC, AT5G35640, AT5G38960, AT4G32785, AT1G22660, AT3G47660, ASHR2, AT1G50890, AT2G15300, AT2G43930, AT3G28223, AT1G50970, AT3G06240, MOB1-like, AT4G26385, AT5G53635, AT4G08530, AT5G57820, AT1G17910, AT4G27050, FLA21, ATA27, TCP11, AT1G23520, AT3G50290,
AT5G52490, AT5G27310, AT1G80470, AT4G10190, AT3G48220, AT5G59610, MYR2, AT4G36970, BIN4, NFU5, IRX6, AT2G18190, AT1G43630, AT5G44300, AT1G29025, PP2-B11, AT5G41780, AT5G62970, SCPL7, AT5G44960, AGL56, AT5G53490, AT4G19820, AT2G31850, AT1G10050,
GATA20, AT2G24330, AT4G22310, AT4G24265, AT2G43880, AT1G57720, AT3G01820, AT1G33925, AT2G22520, AT3G63360, AT5G48750, NATA1, RING1, AT1G70110, AT3G63290, GER1, RPT2b, AT5G64450, MRL7-L, RLP47, MAMI, AT3G56360, AT5G03620, AT5G38930, AT5G48710,
AT2G37150, AT5G19880, IGMT1, AT1G17430, AT1G53023, SMAP2, AT3G01830, UGT73C6, AT2G18196, XTH18, AT4G00315, AT5G27930, AT3G19330, HO4, Iqd4, AT3G05350, AT4G00040, AT4G26310, EMB1895, Toc90, CPK5, AT3G05950, UBC29, AT3G02100, AT2G41445,
AT1G13500, LOS2, AT1G07120, CPL5, AT4G31398, BIP3, CYP86C2, AT3G61500, CYP76C2, AT4G16095, AT5G04810, AT2G32600, AT5G54145, ZAT11, AT1G47680, AT1G65170, AT4G19220, AT5G37160, AT1G34220, ZCF37, AT5G51360, URH2, AT3G17225, AT1G19040, ATCG01200,
AT1G67020, AT2G02890, AT2G19290, IQD5, AT3G02590, AT5G53100, AT5G51260, AT1G10790, AT5G39390, AT4G10010, AT3G61035, AT3G59170, AT3G20220, MYB16, GDC1, PUM21, ABCG26, FAR8, MC8, ATCG00930, AT1G46912, AT2G32820, AT3G10020, AT1G23510, AT3G27900,
AT1G02575, AT1G53030, AT4G30662, AT5G38940, AT4G10430, AT5G35631, AT5G06930, HEMA2, AT3G44180, AT2G03130, PIP2E, AT5G60310, AT5G03020, AT4G05620, AT1G33290, DRT111, AT1G24062, AT1G35330, AT5G11830, AT2G33620, AT3G28610, AT1G04090, GRF7, AT2G24370, AT3G19070,
AT4G30650, AT3G02280, MYB119, AT3G58330, AT5G46530, AT3G09510, AT3G23390, AT1G18486, LUL2, AT5G51530, AT3G44620, AT2G29220, AT2G16450, AT1G62935, AT1G55660, AT4G11770, AT3G01430, AT5G03480, sks10, AT3G12190, AT5G61510, NF-YB8, U6-29, AT3G61720, AT5G38250,
AT3G10986, AT4G12731, AT2G22200, LQY1, AT1G29580, BGAL9, AT1G69470, CEN2, MEA, hemf2, CRK38, AT3G03270, AT2G34030, AT2G18670, ABCA6, AT1G15920, GAUT2, DWF5, MIR853, AT4G04690, LCV1, AT5G43390, AT5G17970, AT1G21470, LCBK1,
AT1G16430, AT5G53592, MIR822, AT1G29680, AT5G52880, AT5G16285, NTL, AT1G34910, 5-FCL, AT3G29830, AT5G59670, AT1G70120, AT3G60420, LNG1, AT4G22265, AT4G26375, AT1G32920, AT1G11572, GLYI8, AT3G17230, RLP21, AT1G05240, AT2G30840, HVA22G, AT2G20760,
AT1G34070, AT3G26616, RLP36, AT1G51120, AT4G32060, AT1G09400, RALF23, AT4G28815, CAX4, AGL80, AT4G34170, AT1G05330, CXIP1, PKT4, AT1G72760, SUS1, AT3G45400, AT2G19630, AT3G62470, AT3G21790, WRKY8, AT5G12070, AT5G38386, AT3G03510, AT5G62840,
AT3G04660, AT5G63690, AT2G43730, AT1G02550, TPX2, AT4G26170, GC2, EC1.2, AT2G29850, AT4G27400, AT4G29560, AT4G09120, ABC4, AT1G49405, AtCDC48B, AT3G10845, AT1G62190, AT5G53451, SFH12, AT1G12855, AT5G18090, AT3G10350, AT3G28190, AT1G11510, AT2G42450,
AT3G29300, AT3G57640, AT5G56370, AT5G44065, CRK5, AT1G59950, AT1G19390, AT1G53980, BGLU5, AT2G19090, PHB5, AT5G42410, DFO, AT4G12115, AT5G64230, WR3, AT2G05360, SYTD, AT5G53800, AT1G74220, AT3G59840, AT2G41415, AT4G28160, AT1G22290, AT1G20750,
CRK13, AT4G34880, AT1G14315, AT2G32520, AT4G34730, AT5G40490, XTH17, AT5G09620, AT1G74410, ABCI9, PLL5, CYP704A1, AT1G78820, GEX3, AT5G16330, AT1G26410, AT4G26370, AT2G16890, AT5G61110, AT5G49640, GSTU23, AT1G23810, PTEN1, AT3G43910, PPD5,
ST4C, PAF2, AT1G57565, AT3G56740, AT1G27270, AT4G35220, AT2G05060, AT1G65120, AT1G29800, AT5G55150, GSTF12, AT3G46930, AT3G47670, AT3G58877, CLE40, ABCB3, AT4G04190, AT5G53680, AT3G43580, AT5G39460, SUC9, AT5G27220, AT2G22201, RPL12-B, AT1G23240,
AT5G37760, WRKY23, ARPC3, AT3G24580, AT3G52350, AT4G17270, AGL55, AT1G34795, KPL, AT1G77350, AT2G23830, PMT1, AT3G21570, AT5G17580, AT3G17626, AT1G35040, AT5G62860, AT5G14110, AT2G38150, AT1G73710, AT3G12850, AT2G23270, AT1G35242, AT5G02385, AT5G56400,
AT2G31710, AT2G15345, AT5G18220, AT4G08730, AT2G11620, AT4G01023, AT5G53960, AT1G50870, NDP1, AT5G42460, AT5G41740, AT5G28190, AT2G29250, AT1G25141, AT1G17310, AT5G44390, AT3G13500, AT2G23400, AT4G05260, AT5G20310, TFL2, AT5G27850, AT1G30475, AT2G21550, AT1G67820,
AT5G22730, YSL3, AT1G76370, TET2, AT4G08740, AT3G53490, ILL5, FUT10, AT5G67640, AT3G24570, ABCE2, AT1G16770, GAD5, AT2G35430, AT3G21781, AT4G20860, 5PTase12, SK10, AT1G66660, AT1G77550, AT3G47610, SAC52, AT5G26300, AT4G33070, AT1G28700,
AT3G45390, CYCP4;3, AT1G52550, AT3G28230, AT1G51890, WIH3, CCR3, AT1G21529, AT5G56690, AT1G64020, NDA1, SYP131, AT4G40000, AT3G46901, AT1G34830, AT2G15640, AT1G29010, YUC7, SEF, CPK16, CYP86C4, CSLB01, AT3G06280, AT1G26390, PER64,
AT1G21925, SCRL1, AT5G65274, AT1G01453, AT3G14470, AT5G37140, AT1G43010, AT5G37420, AT2G23390, IAA29, AT3G52260, CPL2, AT5G57570, AT2G15130, AT2G10340, HA8, RECA3, AT4G13965, AT3G44760, ZR3, DEG3, AT3G04200, AT4G37710, AT3G55190, FBD1,
AT2G31460, CYP705A25, AT2G25360

Regulon: NAC011 targets
Transcription factor gene: AT1G32510
Family: NAC
Product: NAC domain containing protein 11
